Fatty acid degradation - Bifidobacterium indicum
KEGG pathway bii00071
Organism: Bifidobacterium indicum (Prokaryotes > Bacteria > Actinomycetota > Bifidobacterium)
Genes are placed on KEGG's reference pathway by orthology. The organism may not use every step.
Class: Metabolism > Lipid metabolism

## Reactions
Hexadecanoic acid <=> Palmitoyl-CoA. ATP + Hexadecanoic acid + CoA <=> AMP + Palmitoyl-CoA + Diphosphate (R01280, EC 6.2.1.3). Catalysed by long-chain-fatty-acid---CoA ligase: BINDI_0684, BINDI_0557.
Primary alcohol <=> Aldehyde. Primary alcohol + NAD+ <=> Aldehyde + NADH + H+ (R00623, EC 1.1.1.1). Catalysed by S-(hydroxymethyl)glutathione dehydrogenase / alcohol dehydrogenase: BINDI_0308; acetaldehyde dehydrogenase / alcohol dehydrogenase: BINDI_1102.

## Modules complete in this genome
beta-Oxidation, acyl-CoA synthesis (M00086)
